A KEGG organism pathway
Organism: Paenibacillus psychroresistens (Prokaryotes > Bacteria > Bacilli > Paenibacillus)
Projected from a reference pathway through KEGG orthologs, so not all of it need apply to this organism.

Interactions and regulation (reference wiring, genes placed by orthology):
- Orthophosphate is linked to EHS13_22065 [phoR]/EHS13_24290 [phoR] (relation type not given).
- EHS13_14575 [comP]/EHS13_22200 [comP]/EHS13_30285 [comP] activates EHS13_14580 [comA]/EHS13_30280 [comA] by phosphorylation.
- EHS13_00500 [degS] activates EHS13_00505 [degU] by phosphorylation.
- Potassium cation activates EHS13_16615 [kdpD]/EHS13_16645 [kdpD].
- EHS13_16615 [kdpD]/EHS13_16645 [kdpD] activates EHS13_07100 [kdpE]/EHS13_16620 [kdpE] by phosphorylation.
- EHS13_07100 [kdpE]/EHS13_16620 [kdpE] induces expression of kdpA, kdpB and kdpC.
- Bacitracin/Ramoplanin A2/Vancomycin is linked to EHS13_06870 [liaS] (relation type not given).
- EHS13_06870 [liaS] activates EHS13_06875 [liaR] by phosphorylation.
- EHS13_06875 [liaR] induces expression of EHS13_06870 [liaS] and EHS13_06875 [liaR].
- Oxygen is linked to EHS13_19525 [resE] (relation type not given).
- Oxygen is linked to EHS13_29445 [nreB] (relation type not given).
- The complex of EHS13_03715 [cheA] group (EHS13_03715 [cheA], EHS13_15865 [cheA], EHS13_16360 [cheA], EHS13_28990 [cheA], EHS13_29025 [cheA]) + EHS13_03805 [mcp] activates EHS13_15860 [cheB] group (EHS13_15860 [cheB], EHS13_20910 [cheB], EHS13_28940 [cheBR], EHS13_28975 [cheBR]) by phosphorylation.
- EHS13_15860 [cheB] group inhibits EHS13_03805 [mcp] by demethylation.
- EHS13_19270 [cheR] group (EHS13_19270 [cheR], EHS13_20915 [cheR], EHS13_28940 [cheBR], EHS13_28975 [cheBR]) activates EHS13_03805 [mcp] by methylation.
- EHS13_15455 [kinB]/EHS13_15495 [kinB]/EHS13_32735 [kinB] activates EHS13_32405 [spo0F] by phosphorylation.
- EHS13_27320 [kinA] activates EHS13_32405 [spo0F] by phosphorylation.
- EHS13_20670 [pleD]/EHS13_22235 [pleD]/EHS13_33865 [pleD] is linked to 3',5'-Cyclic diGMP (relation type not given).
- EHS13_28910 [kinC] activates spo0A/EHS13_20140 [spo0A] and EHS13_32405 [spo0F] by phosphorylation.
- EHS13_08785 [kinD] activates EHS13_32405 [spo0F] and spo0A/EHS13_20140 [spo0A] by phosphorylation.
- EHS13_03210 [kinE]/EHS13_16325 [kinE] activates EHS13_32405 [spo0F] and spo0A/EHS13_20140 [spo0A] by phosphorylation.

Genes:
- EHS13_22690: NAD-dependent malic enzyme [K00027; EC 1.1.1.38]
- EHS13_24260: cytochrome ubiquinol oxidase subunit I [K00425; EC 7.1.1.7]
- EHS13_24265: cytochrome d ubiquinol oxidase subunit II [K00426; EC 7.1.1.7]
- EHS13_19270: protein-glutamate O-methyltransferase CheR [K00575; EC 2.1.1.80]
- EHS13_20915: protein-glutamate O-methyltransferase CheR [K00575; EC 2.1.1.80]
- EHS13_22730: acetyl-CoA C-acetyltransferase [K00626; EC 2.3.1.9]
- EHS13_07410: alkaline phosphatase [K01077; EC 3.1.3.1]
- EHS13_03240: glycoside hydrolase family 5 protein [K01179; EC 3.2.1.4]
- EHS13_26840: hypothetical protein [K01179; EC 3.2.1.4]
- glsA (EHS13_11920): glutaminase A [K01425; EC 3.5.1.2]
- kdpA (EHS13_07080): potassium-transporting ATPase potassium-binding subunit [K01546]
- kdpA (EHS13_16630): potassium-transporting ATPase potassium-binding subunit [K01546]
- kdpB (EHS13_07055): K(+)-transporting ATPase subunit B [K01547; EC 7.2.2.6]
- kdpB (EHS13_07085): K(+)-transporting ATPase subunit B [K01547; EC 7.2.2.6]
- kdpB (EHS13_16635): K(+)-transporting ATPase subunit B [K01547; EC 7.2.2.6]
- kdpC (EHS13_07090): potassium-transporting ATPase KdpC subunit [K01548]
- kdpC (EHS13_16640): potassium-transporting ATPase KdpC subunit [K01548]
- EHS13_00270: UDP-N-acetylglucosamine 2-epimerase (non-hydrolyzing) [K01791; EC 5.1.3.14]
- EHS13_17290: UDP-N-acetylglucosamine 2-epimerase (non-hydrolyzing) [K01791; EC 5.1.3.14]
- glnA (EHS13_10360): type I glutamate--ammonia ligase [K01915; EC 6.3.1.2]
- glnA (EHS13_18385): type I glutamate--ammonia ligase [K01915; EC 6.3.1.2]
- EHS13_23195: phosphate ABC transporter substrate-binding protein [K02040]
- EHS13_34090: phosphate ABC transporter substrate-binding protein [K02040]
- EHS13_08715: heme A synthase [K02259; EC 1.17.99.9]
- EHS13_05965: CpaF family protein [K02283; EC 7.4.2.8]
- EHS13_18225: CpaF family protein [K02283; EC 7.4.2.8]
- EHS13_29920: hypothetical protein [K02283; EC 7.4.2.8]
- dnaA (EHS13_00005): chromosomal replication initiator protein DnaA [K02313]
- EHS13_20670: diguanylate cyclase [K02488; EC 2.7.7.65]
- EHS13_22235: GGDEF domain-containing protein [K02488; EC 2.7.7.65]
- EHS13_33865: GGDEF domain-containing response regulator [K02488; EC 2.7.7.65]
- EHS13_32405: response regulator [K02490]
- EHS13_27320: PAS domain S-box protein [K02491; EC 2.7.13.3]
- EHS13_00750: flagellar motor protein [K02556]
- EHS13_03805: methyl-accepting chemotaxis protein [K03406]
- EHS13_03715: HAMP domain-containing protein [K03407; EC 2.7.13.3]
- EHS13_15865: chemotaxis protein CheA [K03407; EC 2.7.13.3]
- EHS13_16360: hypothetical protein [K03407; EC 2.7.13.3]
- EHS13_28990: response regulator [K03407; EC 2.7.13.3]
- EHS13_29025: response regulator [K03407; EC 2.7.13.3]
- EHS13_15860: chemotaxis response regulator protein-glutamate methylesterase [K03412; EC 3.1.1.61, 3.5.1.44]
- EHS13_20910: chemotaxis protein CheB [K03412; EC 3.1.1.61, 3.5.1.44]
- csrA (EHS13_00565): carbon storage regulator [K03563]
- EHS13_05950: PDZ domain-containing protein [K04771; EC 3.4.21.107]
- EHS13_08305: PDZ domain-containing protein [K04771; EC 3.4.21.107]
- EHS13_10330: PDZ domain-containing protein [K04771; EC 3.4.21.107]
- EHS13_35710: PDZ domain-containing protein [K04771; EC 3.4.21.107]
- uraH (EHS13_20745): hydroxyisourate hydrolase [K07127; EC 3.5.2.17]
- EHS13_10420: D-alanyl-D-alanine carboxypeptidase family protein [K07260; EC 3.4.17.14]
- EHS13_10775: D-alanyl-D-alanine carboxypeptidase family protein [K07260; EC 3.4.17.14]
- EHS13_31760: D-Ala-D-Ala carboxypeptidase VanY [K07260; EC 3.4.17.14]
- EHS13_22065: sensor histidine kinase [K07636; EC 2.7.13.3]
- EHS13_24290: HAMP domain-containing histidine kinase [K07636; EC 2.7.13.3]
- EHS13_16615: DUF4118 domain-containing protein [K07646; EC 2.7.13.3]
- EHS13_16645: histidine kinase [K07646; EC 2.7.13.3]
- EHS13_19525: HAMP domain-containing protein [K07651; EC 2.7.13.3]
- walK (EHS13_35735): cell wall metabolism sensor histidine kinase WalK [K07652; EC 2.7.13.3]
- EHS13_07100: DNA-binding response regulator [K07667]
- EHS13_16620: DNA-binding response regulator [K07667]
- EHS13_14575: hypothetical protein [K07680; EC 2.7.13.3]
- EHS13_22200: hypothetical protein [K07680; EC 2.7.13.3]
- EHS13_30285: hypothetical protein [K07680; EC 2.7.13.3]
- EHS13_29445: PAS domain S-box protein [K07683; EC 2.7.13.3]
- EHS13_14580: DNA-binding response regulator [K07691]
- EHS13_30280: DNA-binding response regulator [K07691]
- EHS13_00505: DNA-binding response regulator [K07692]
- EHS13_15455: sporulation kinase [K07697; EC 2.7.13.3]
- EHS13_15495: hypothetical protein [K07697; EC 2.7.13.3]
- EHS13_32735: GHKL domain-containing protein [K07697; EC 2.7.13.3]
- EHS13_28910: GHKL domain-containing protein [K07698; EC 2.7.13.3]
- EHS13_20140: hypothetical protein [K07699]
- spo0A (EHS13_20450): sporulation transcription factor Spo0A [K07699]
- EHS13_02360: sensor histidine kinase [K07718; EC 2.7.13.3]
- EHS13_02420: sensor histidine kinase [K07718; EC 2.7.13.3]
- EHS13_02955: sensor histidine kinase [K07718; EC 2.7.13.3]
- EHS13_03215: sensor histidine kinase [K07718; EC 2.7.13.3]
- EHS13_03475: sensor histidine kinase [K07718; EC 2.7.13.3]
- EHS13_03870: sensor histidine kinase [K07718; EC 2.7.13.3]
- EHS13_05080: sensor histidine kinase [K07718; EC 2.7.13.3]
- EHS13_05420: HAMP domain-containing protein [K07718; EC 2.7.13.3]
- EHS13_05805: HAMP domain-containing protein [K07718; EC 2.7.13.3]
- EHS13_05820: HAMP domain-containing protein [K07718; EC 2.7.13.3]
- EHS13_05900: sensor histidine kinase [K07718; EC 2.7.13.3]
- EHS13_06250: sensor histidine kinase [K07718; EC 2.7.13.3]
- EHS13_06340: HAMP domain-containing protein [K07718; EC 2.7.13.3]
- EHS13_06775: sensor histidine kinase [K07718; EC 2.7.13.3]
- EHS13_07165: sensor histidine kinase [K07718; EC 2.7.13.3]
- EHS13_07685: sensor histidine kinase [K07718; EC 2.7.13.3]
- EHS13_07840: sensor histidine kinase [K07718; EC 2.7.13.3]
- EHS13_07905: sensor histidine kinase [K07718; EC 2.7.13.3]
- EHS13_08345: sensor histidine kinase [K07718; EC 2.7.13.3]
- EHS13_08940: hypothetical protein [K07718; EC 2.7.13.3]
- EHS13_09000: sensor histidine kinase [K07718; EC 2.7.13.3]
- EHS13_09150: sensor histidine kinase [K07718; EC 2.7.13.3]
- EHS13_09510: HAMP domain-containing protein [K07718; EC 2.7.13.3]
- EHS13_09600: sensor histidine kinase [K07718; EC 2.7.13.3]
- EHS13_09660: HAMP domain-containing protein [K07718; EC 2.7.13.3]
- EHS13_09760: sensor histidine kinase [K07718; EC 2.7.13.3]
- EHS13_09765: sensor histidine kinase [K07718; EC 2.7.13.3]
- EHS13_09780: HAMP domain-containing protein [K07718; EC 2.7.13.3]
- EHS13_09865: HAMP domain-containing protein [K07718; EC 2.7.13.3]
- EHS13_09965: sensor histidine kinase [K07718; EC 2.7.13.3]
- EHS13_11805: sensor histidine kinase [K07718; EC 2.7.13.3]
- EHS13_12225: HAMP domain-containing protein [K07718; EC 2.7.13.3]
- EHS13_12425: sensor histidine kinase [K07718; EC 2.7.13.3]
- EHS13_14065: sensor histidine kinase [K07718; EC 2.7.13.3]
- EHS13_14215: sensor histidine kinase [K07718; EC 2.7.13.3]
- EHS13_14630: sensor histidine kinase [K07718; EC 2.7.13.3]
- EHS13_14665: HAMP domain-containing protein [K07718; EC 2.7.13.3]
- EHS13_14755: sensor histidine kinase [K07718; EC 2.7.13.3]
- EHS13_14885: HAMP domain-containing protein [K07718; EC 2.7.13.3]
- EHS13_16535: sensor histidine kinase [K07718; EC 2.7.13.3]
- EHS13_16990: sensor histidine kinase [K07718; EC 2.7.13.3]
- EHS13_20850: HAMP domain-containing protein [K07718; EC 2.7.13.3]
- EHS13_21135: sensor histidine kinase [K07718; EC 2.7.13.3]
- EHS13_21305: sensor histidine kinase [K07718; EC 2.7.13.3]
- EHS13_21435: hypothetical protein [K07718; EC 2.7.13.3]
- EHS13_21555: HAMP domain-containing protein [K07718; EC 2.7.13.3]
- EHS13_23245: hypothetical protein [K07718; EC 2.7.13.3]
- EHS13_23630: HAMP domain-containing protein [K07718; EC 2.7.13.3]
- EHS13_23925: HAMP domain-containing protein [K07718; EC 2.7.13.3]
- EHS13_24125: HAMP domain-containing protein [K07718; EC 2.7.13.3]
- EHS13_24255: sensor histidine kinase [K07718; EC 2.7.13.3]
- EHS13_24750: sensor histidine kinase [K07718; EC 2.7.13.3]
- EHS13_25330: sensor histidine kinase [K07718; EC 2.7.13.3]
- EHS13_25840: sensor histidine kinase [K07718; EC 2.7.13.3]
- EHS13_26005: sensor histidine kinase [K07718; EC 2.7.13.3]
- EHS13_26400: sensor histidine kinase [K07718; EC 2.7.13.3]
- EHS13_26510: sensor histidine kinase [K07718; EC 2.7.13.3]
- EHS13_26625: hypothetical protein [K07718; EC 2.7.13.3]
- EHS13_27180: sensor histidine kinase [K07718; EC 2.7.13.3]
- EHS13_27230: sensor histidine kinase [K07718; EC 2.7.13.3]
- EHS13_27265: sensor histidine kinase [K07718; EC 2.7.13.3]
- EHS13_27490: sensor histidine kinase [K07718; EC 2.7.13.3]
- EHS13_27520: sensor histidine kinase [K07718; EC 2.7.13.3]
- EHS13_27615: hypothetical protein [K07718; EC 2.7.13.3]
- EHS13_27830: sensor histidine kinase [K07718; EC 2.7.13.3]
- EHS13_27890: HAMP domain-containing protein [K07718; EC 2.7.13.3]
- EHS13_28335: sensor histidine kinase [K07718; EC 2.7.13.3]
- EHS13_29225: sensor histidine kinase [K07718; EC 2.7.13.3]
- EHS13_29255: sensor histidine kinase [K07718; EC 2.7.13.3]
- EHS13_29510: sensor histidine kinase [K07718; EC 2.7.13.3]
- EHS13_29585: HAMP domain-containing protein [K07718; EC 2.7.13.3]
- EHS13_29820: sensor histidine kinase [K07718; EC 2.7.13.3]
- EHS13_30570: sensor histidine kinase [K07718; EC 2.7.13.3]
- EHS13_30810: sensor histidine kinase [K07718; EC 2.7.13.3]
- EHS13_30970: sensor histidine kinase [K07718; EC 2.7.13.3]
- EHS13_31160: sensor histidine kinase [K07718; EC 2.7.13.3]
- EHS13_31415: sensor histidine kinase [K07718; EC 2.7.13.3]
- EHS13_32005: sensor histidine kinase [K07718; EC 2.7.13.3]
- EHS13_32150: HAMP domain-containing protein [K07718; EC 2.7.13.3]
- EHS13_33360: HAMP domain-containing protein [K07718; EC 2.7.13.3]
- EHS13_33400: HAMP domain-containing protein [K07718; EC 2.7.13.3]
- EHS13_33440: hypothetical protein [K07718; EC 2.7.13.3]
- EHS13_33920: HAMP domain-containing protein [K07718; EC 2.7.13.3]
- EHS13_34350: HAMP domain-containing protein [K07718; EC 2.7.13.3]
- EHS13_35210: sensor histidine kinase [K07718; EC 2.7.13.3]
- EHS13_35875: sensor histidine kinase [K07718; EC 2.7.13.3]
- EHS13_00500: histidine kinase [K07777; EC 2.7.13.3]
- EHS13_33215: sensor histidine kinase [K07778; EC 2.7.13.3]
- EHS13_32880: tripartite tricarboxylate transporter substrate binding protein [K07795]
- EHS13_08775: hypothetical protein [K07813]
- EHS13_18710: hypothetical protein [K07813]
- EHS13_20170: hypothetical protein [K07813]
- EHS13_26370: hypothetical protein [K08082; EC 2.7.13.3]
- EHS13_32635: peptidase M15 [K08641; EC 3.4.13.22]
- EHS13_30840: cytochrome c [K08738]
- EHS13_12495: fatty acid desaturase [K10255; EC 1.14.19.23, 1.14.19.45]
- EHS13_07630: Crp/Fnr family transcriptional regulator [K10914]
- EHS13_11030: Crp/Fnr family transcriptional regulator [K10914]
- EHS13_12305: Crp/Fnr family transcriptional regulator [K10914]
- EHS13_25630: Crp/Fnr family transcriptional regulator [K10914]
- EHS13_30370: Crp/Fnr family transcriptional regulator [K10914]
- EHS13_30730: Crp/Fnr family transcriptional regulator [K10914]
- EHS13_35625: Crp/Fnr family transcriptional regulator [K10914]
- EHS13_06870: sensor histidine kinase [K11617; EC 2.7.13.3]
- EHS13_06875: DNA-binding response regulator [K11618]
- EHS13_30355: ABC transporter ATP-binding protein [K11631]
- EHS13_30350: FtsX-like permease family protein [K11632]
- EHS13_08785: sensor histidine kinase [K13532; EC 2.7.13.3]
- EHS13_03210: PAS domain S-box protein [K13533; EC 2.7.13.3]
- EHS13_16325: PAS domain-containing protein [K13533; EC 2.7.13.3]
- EHS13_28940: PAS domain S-box protein [K13924; EC 2.1.1.80, 3.1.1.61]
- EHS13_28975: hypothetical protein [K13924; EC 2.1.1.80, 3.1.1.61]
- EHS13_11885: sensor histidine kinase [K14982; EC 2.7.13.3]
- EHS13_31745: sensor histidine kinase [K18350; EC 2.7.13.3]
- EHS13_25240: sensor histidine kinase [K18940; EC 2.7.13.3]
- EHS13_30365: sensor histidine kinase [K19081; EC 2.7.13.3]
- EHS13_15105: histidine kinase [K20974; EC 2.7.13.3]
- EHS13_23580: PAS domain S-box protein [K20974; EC 2.7.13.3]

Name of this pathway: Two-component system - Paenibacillus psychroresistens
KEGG pathway ppsc02020
Class: Environmental Information Processing > Signal transduction

Two-component signal transduction systems enable bacteria to sense, respond, and adapt to changes in their environment or in their intracellular state. Each two-component system consists of a sensor protein-histidine kinase (HK) and a response regulator (RR). In the prototypical two-component pathway, the sensor HK phosphorylates its own conserved His residue in response to a signal(s) in the environment. Subsequently, the phosphoryl group of HK is transferred onto a specific Asp residue on the RR. The activated RR can then effect changes in cellular physiology, often by regulating gene expression. Two-component pathways thus often enable cells to sense and respond to stimuli by inducing changes in transcription.
